Taurine and hypotaurine metabolism - Streptomyces roseicoloratus
KEGG pathway sroc00430
Organism: Streptomyces roseicoloratus (Prokaryotes > Bacteria > Actinomycetota > Streptomyces)
Projected from a reference pathway through KEGG orthologs, so not all of it need apply to this organism.
Class: Metabolism > Metabolism of other amino acids

Phosphate acetyltransferase-acetate kinase pathway, acetyl-CoA => acetate (module M00579, complete in this genome)
Step 1: Acetyl-CoA <=> Acetyl phosphate. Acetyl-CoA + Orthophosphate <=> CoA + Acetyl phosphate (R00230, EC 2.3.1.8). Catalysed by phosphate acetyltransferase: pta (RGF97_09105).
Step 2: Acetyl phosphate <=> Acetate. ATP + Acetate <=> ADP + Acetyl phosphate (R00315, EC 2.7.2.1). Catalysed by acetate kinase: RGF97_09110.

Further reactions
  L-Cysteate => Taurine. L-Cysteate <=> Taurine + CO2 (R01682, EC 4.1.1.15). Catalysed by glutamate decarboxylase: RGF97_18330.
  2-Oxoglutarate + Taurine => L-Glutamate + Sulfoacetaldehyde. Taurine + 2-Oxoglutarate <=> Sulfoacetaldehyde + L-Glutamate (R01684, EC 2.6.1.55). Catalysed by taurine---2-oxoglutarate transaminase: RGF97_17610.
  L-Glutamate => 2-Oxoglutarate. L-Glutamate + NAD+ + H2O <=> 2-Oxoglutarate + Ammonia + NADH + H+ (R00243, EC 1.4.1.2). Catalysed by glutamate dehydrogenase: RGF97_20620.
  Taurine => 5-L-Glutamyl-taurine. (5-L-Glutamyl)-peptide + Taurine <=> Peptide + 5-L-Glutamyl-taurine (R01687, EC 2.3.2.2). Catalysed by gamma-glutamyltranspeptidase / glutathione hydrolase: ggt (RGF97_04525).
  L-Alanine <=> Pyruvate. L-Alanine + NAD+ + H2O <=> Pyruvate + Ammonia + NADH + H+ (R00396, EC 1.4.1.1). Catalysed by alanine dehydrogenase: ald (RGF97_27185).
  3-Sulfino-L-alanine => Hypotaurine. 3-Sulfino-L-alanine <=> Hypotaurine + CO2 (R02466, EC 4.1.1.15). Catalysed by glutamate decarboxylase: RGF97_18330.

Modules complete in this genome
  Phosphate acetyltransferase-acetate kinase pathway, acetyl-CoA => acetate (M00579)
